Organism: Homo sapiens
Evidence: text mining, prediction, high-throughput screens or automatic expansion of pathway diagrams; not curated as such by hand

Text-mined or predicted regulation:
EGF (Pro-epidermal growth factor) acts on [this gene product] [BEL-Large-Corpus; PMID 17081983]
Transcription factors without a cited paper, each regulates transcription of [this gene product]: CTCF, EGR1, ETS1, GATA3, RUNX1 [PAZAR, DoRothEA confidence D]
Phosphorylation at Ser189 by EGF [BEL-Large-Corpus; PMID 17081983]
Phosphorylation at Ser193 by EGF [BEL-Large-Corpus; PMID 17081983]

Target: C2orf49
Identifier: Q9BVC5
Protein name: tRNA splicing ligase complex subunit 2